Organism: Manihot esculenta
Source: MapMan bin assignment (MapMan store resource 540)

Genes assigned to this bin (2):
- manes.s080400
- LOC110600408 (cytochrome b6-f complex iron-sulfur subunit, chloroplastic)

MapMan bin: Photosynthesis > photophosphorylation > cytochrome b6/f complex > Rieske iron-sulfur component PetC
Identifier: 1.1.2.3
Parent bin: Photosynthesis > photophosphorylation > cytochrome b6/f complex
